Organism: Gracilibacillus kekensis. Proteins placed by automatic annotation (unreviewed entries).

Sub-pathway: ppGpp from GTP
Step 1 of 2: GTP diphosphokinase (EC 2.7.6.5). Genes: SAMN05216179_1859 (A0A1M7NZP1)
  GTP + ATP = guanosine 3'-diphosphate 5'-triphosphate + AMP [RHEA:22088]

Not placed at a step:
Other members. Genes: SAMN05216179_0086 (A0A1M7IKN3)

Pathway: ppGpp biosynthesis (purine metabolism) in Gracilibacillus kekensis.
